L-proline degradation into L-glutamate in Saccharothrix espanaensis DSM 44229

Class: Amino-acid degradation. Proteins placed by automatic annotation (unreviewed entries).

Sub-pathway: L-glutamate from L-proline
Step 1 of 2: proline dehydrogenase (EC 1.5.5.2). Genes: BN6_12840 (K0JPF5), BN6_81020 (K0KEW9)
  L-proline + a quinone = (S)-1-pyrroline-5-carboxylate + a quinol + H(+) [RHEA:23784]
Step 2 of 2: L-glutamate gamma-semialdehyde dehydrogenase (EC 1.2.1.88). Genes: BN6_12850 (K0JS31), BN6_75890 (K0KDE5)
  L-glutamate 5-semialdehyde + NAD(+) + H2O = L-glutamate + NADH + 2 H(+) [RHEA:30235]
